Organism: Rosa chinensis
Source: RchinensisCyc enzyme list, placed on PMN pathways by enzyme name (computationally predicted pathway/genome database)

Steps:
1. NAD+ + NADPH <=> NADH + NADP+ (EC 1.6.1.2, 1.6.1.1, 1.6.1.3)
   no enzyme is linked to this step in the database
   follows step 3
2. NAD+ + ATP => H+ + NADP+ + ADP (EC 2.7.1, 2.7.1.23)
   enzyme: NAD kinase, encoded by RcHm_v2.0_Chr5g0052801, RcHm_v2.0_Chr6g0296671, RcHm_v2.0_Chr5g0029511, RcHm_v2.0_Chr5g0029501
   follows step 3
3. NADP+ + H2O => NAD+ + phosphate (EC 3.1.3.108; location: periplasm (sensu Gram-negative Bacteria), cytosol)
   no enzyme is linked to this step in the database
   follows step 1
4. 4 H+ [out] + NAD+ [in] + a ubiquinol <=> 5 H+ [in] + NADH [in] + a ubiquinone (EC 7.1.1.2; location: inner membrane (sensu Gram-negative Bacteria))
   enzyme: NADH:ubiquinone oxidoreductase (H+-transporting), encoded by RcHm_v2.0_Chr5g0045641, RcHm_v2.0_Chr5g0046361, RcHm_v2.0_Chr4g0445601, RcHm_v2.0_Chr1g0378851, RcHm_v2.0_Chr6g0286481, RcHm_v2.0_Chr5g0051091, RcHm_v2.0_Chr5g0051111, RcHm_v2.0_Chr5g0000881, RcHm_v2.0_Chr2g0118391, RcHm_v2.0_Chr2g0118411, RcHm_v2.0_Chr5g0057691, RcHm_v2.0_Chr6g0290101, RcHm_v2.0_Chr1g0384091, RcHm_v2.0_Chr5g0017191, RcHm_v2.0_Chr5g0017201, RcHm_v2.0_Chr5g0017231, RcHm_v2.0_CPg0501741, RcHm_v2.0_Chr6g0293601, RcHm_v2.0_Chr3g0459881, RcHm_v2.0_CPg0501751, RcHm_v2.0_Chr6g0293611, RcHm_v2.0_CPg0501771, RcHm_v2.0_Chr6g0293941, RcHm_v2.0_CPg0502161, RcHm_v2.0_CPg0502171, RcHm_v2.0_CPg0502641, RcHm_v2.0_CPg0502661, RcHm_v2.0_CPg0502671, RcHm_v2.0_CPg0502741, RcHm_v2.0_CPg0502751, RcHm_v2.0_CPg0502761, RcHm_v2.0_CPg0502791, RcHm_v2.0_CPg0502801, RcHm_v2.0_CPg0502811, RcHm_v2.0_Chr5g0021751, RcHm_v2.0_Chr5g0071351, RcHm_v2.0_Chr7g0222141, RcHm_v2.0_Chr3g0470801, RcHm_v2.0_Chr5g0043021, RcHm_v2.0_Chr5g0043051, RcHm_v2.0_Chr2g0134501, RcHm_v2.0_Chr3g0475351, RcHm_v2.0_Chr6g0301331, RcHm_v2.0_Chr3g0480781, RcHm_v2.0_Chr7g0185431, RcHm_v2.0_Chr3g0485141, RcHm_v2.0_Chr1g0325161, RcHm_v2.0_Chr1g0325181, RcHm_v2.0_Chr1g0325221, RcHm_v2.0_Chr6g0256751, RcHm_v2.0_Chr1g0325871, RcHm_v2.0_Chr1g0325941, RcHm_v2.0_Chr6g0257991, RcHm_v2.0_Chr7g0189861, RcHm_v2.0_Chr3g0491991, RcHm_v2.0_Chr4g0390051, RcHm_v2.0_Chr6g0309771, RcHm_v2.0_Chr6g0310641, RcHm_v2.0_Chr1g0331731, RcHm_v2.0_Chr2g0101001, RcHm_v2.0_Chr4g0396561, RcHm_v2.0_Chr4g0397991, RcHm_v2.0_MTg0498181, RcHm_v2.0_MTg0498221, RcHm_v2.0_MTg0498261, RcHm_v2.0_Chr1g0362161, RcHm_v2.0_MTg0498341, RcHm_v2.0_MTg0498381, RcHm_v2.0_MTg0498491, RcHm_v2.0_MTg0498511, RcHm_v2.0_MTg0498651, RcHm_v2.0_MTg0498681, RcHm_v2.0_MTg0498711, RcHm_v2.0_MTg0498831, RcHm_v2.0_MTg0498881, RcHm_v2.0_MTg0498991, RcHm_v2.0_MTg0499151, RcHm_v2.0_MTg0499241, RcHm_v2.0_Chr2g0108251, RcHm_v2.0_Chr4g0430261, RcHm_v2.0_Chr4g0430891, RcHm_v2.0_Chr2g0113531, RcHm_v2.0_Chr4g0438011
   enzyme: NADH:ubiquinone oxidoreductase, encoded by RcHm_v2.0_Chr2g0171021, RcHm_v2.0_Chr5g0048121, RcHm_v2.0_Chr5g0006291, RcHm_v2.0_Chr5g0006761, RcHm_v2.0_Chr7g0215551, RcHm_v2.0_Chr5g0070091, RcHm_v2.0_Chr7g0225061, RcHm_v2.0_Chr2g0134111, RcHm_v2.0_Chr1g0349501, RcHm_v2.0_Chr4g0402101, RcHm_v2.0_Chr7g0202111, RcHm_v2.0_Chr2g0161871, RcHm_v2.0_Chr2g0161881
5. NADH + ATP => H+ + NADPH + ADP (EC 2.7.1, 2.7.1.86)
   no enzyme is linked to this step in the database
   follows step 6
6. NADPH + H2O => NADH + phosphate (EC 3.1.3)
   no enzyme is linked to this step in the database
   follows step 4

Genes (100): RcHm_v2.0_Chr5g0052801, RcHm_v2.0_Chr6g0296671, RcHm_v2.0_Chr5g0029511, RcHm_v2.0_Chr5g0029501, RcHm_v2.0_Chr5g0045641, RcHm_v2.0_Chr5g0046361, RcHm_v2.0_Chr2g0171021, RcHm_v2.0_Chr5g0048121, RcHm_v2.0_Chr4g0445601, RcHm_v2.0_Chr1g0378851, RcHm_v2.0_Chr6g0286481, RcHm_v2.0_Chr5g0051091, RcHm_v2.0_Chr5g0051111, RcHm_v2.0_Chr5g0000881, RcHm_v2.0_Chr2g0118391, RcHm_v2.0_Chr2g0118411, RcHm_v2.0_Chr5g0006291, RcHm_v2.0_Chr5g0006761, RcHm_v2.0_Chr5g0057691, RcHm_v2.0_Chr7g0215551, RcHm_v2.0_Chr6g0290101, RcHm_v2.0_Chr1g0384091, RcHm_v2.0_Chr5g0017191, RcHm_v2.0_Chr5g0017201, RcHm_v2.0_Chr5g0017231, RcHm_v2.0_CPg0501741, RcHm_v2.0_Chr6g0293601, RcHm_v2.0_Chr3g0459881, RcHm_v2.0_CPg0501751, RcHm_v2.0_Chr6g0293611, RcHm_v2.0_CPg0501771, RcHm_v2.0_Chr6g0293941, RcHm_v2.0_CPg0502161, RcHm_v2.0_CPg0502171, RcHm_v2.0_CPg0502641, RcHm_v2.0_CPg0502661, RcHm_v2.0_CPg0502671, RcHm_v2.0_CPg0502741, RcHm_v2.0_Chr5g0070091, RcHm_v2.0_CPg0502751, RcHm_v2.0_CPg0502761, RcHm_v2.0_CPg0502791, RcHm_v2.0_CPg0502801, RcHm_v2.0_CPg0502811, RcHm_v2.0_Chr5g0021751, RcHm_v2.0_Chr5g0071351, RcHm_v2.0_Chr7g0222141, RcHm_v2.0_Chr3g0470801, RcHm_v2.0_Chr7g0225061, RcHm_v2.0_Chr5g0043021, RcHm_v2.0_Chr5g0043051, RcHm_v2.0_Chr2g0134111, RcHm_v2.0_Chr2g0134501, RcHm_v2.0_Chr3g0475351, RcHm_v2.0_Chr6g0301331, RcHm_v2.0_Chr3g0480781, RcHm_v2.0_Chr1g0349501, RcHm_v2.0_Chr7g0185431, RcHm_v2.0_Chr3g0485141, RcHm_v2.0_Chr1g0325161, RcHm_v2.0_Chr1g0325181, RcHm_v2.0_Chr1g0325221, RcHm_v2.0_Chr6g0256751, RcHm_v2.0_Chr1g0325871, RcHm_v2.0_Chr1g0325941, RcHm_v2.0_Chr6g0257991, RcHm_v2.0_Chr7g0189861, RcHm_v2.0_Chr3g0491991, RcHm_v2.0_Chr4g0390051, RcHm_v2.0_Chr6g0309771, RcHm_v2.0_Chr6g0310641, RcHm_v2.0_Chr1g0331731, RcHm_v2.0_Chr2g0101001, RcHm_v2.0_Chr4g0396561, RcHm_v2.0_Chr4g0397991, RcHm_v2.0_Chr4g0402101, RcHm_v2.0_MTg0498181, RcHm_v2.0_MTg0498221, RcHm_v2.0_MTg0498261, RcHm_v2.0_Chr1g0362161, RcHm_v2.0_MTg0498341, RcHm_v2.0_MTg0498381, RcHm_v2.0_MTg0498491, RcHm_v2.0_MTg0498511, RcHm_v2.0_MTg0498651, RcHm_v2.0_MTg0498681, RcHm_v2.0_MTg0498711, RcHm_v2.0_MTg0498831, RcHm_v2.0_MTg0498881, RcHm_v2.0_MTg0498991, RcHm_v2.0_MTg0499151, RcHm_v2.0_MTg0499241, RcHm_v2.0_Chr2g0108251, RcHm_v2.0_Chr4g0430261, RcHm_v2.0_Chr4g0430891, RcHm_v2.0_Chr7g0202111, RcHm_v2.0_Chr2g0161871, RcHm_v2.0_Chr2g0161881, RcHm_v2.0_Chr2g0113531, RcHm_v2.0_Chr4g0438011

The pathway described above is: NAD/NADH phosphorylation and dephosphorylation

Identifier: PWY-5083
Pathway class: NAD Metabolism
Linked pathways: NAD+ -> NAD de novo biosynthesis I (from aspartate)
Evidence in the reference record: computational

Summary (from the reference record of this pathway):
General Background The pyridine nucleotides coenzymes NAD and NADP are omnipresent in all living organisms and are involved in a vast amount of reactions with an enormous variety of corresponding enzymes (>17% of all classified enzymes). The majority of these enzymes exhibit absolute stereospecificity, and use the coenzymes as acceptors for a hydride ion (H-) or an equivalent thereof originating from the reaction substrate. In most cases there is a specific interaction between the enzyme and the coenzyme, causing a change in the coenzyme stereochemistry. Based on this fact the pyridine nucleotide coenzymes are sometimes referred to as "cosubstrates" [PMID 3157549]. The dynamics and regulative aspects of both phosphorylation and desphosphorylation of NAD and NADH are not well understood. Whereas the importance of e.g. NAD(H) and NADP(H) is obvious through their close involvement in energy metabolism and reductive biosynthesis, their interconversion and the role of some of the participating enzymes requires further research. About This Pathway NAD kinases are found in all organisms indicating a crucial role for this enzyme. The enzymes have been discussed in the context of maintaining a physiological balance of reactive oxygen species (ROS) generated in mitochondria [PMID 15247403], where significant changes in the NADP+/NAD+ ratio arte observed upon oxidative stress [PMID 11337409]. On the other side a novel NADH kinase has been identified in Arabidopsis which is not associated with mitochondria and related metabolic processes. This NADH kinase has been discussed in connection with an increased metabolic flexibility of nicotinamide metabolism by uncoupling NADP+ synthesis from the redox status of the corresponding pool. However, further research is required to precisely describe its physiological role in the cell [PMID 15347288]. The interconversion of NAD+ to NAD(H) can be performed by two enzymes that are included in this pathway, the NAD(P) transhydrogenase (E.C. 1.6.1.1) where another pyridine nucleotide redox carrier is the acceptor of the hydride ion [PMID 10548498], and the NADH-ubiquinone oxidoreductase (E.C. 1.6.5.3), (also referred to as complex I), which couples oxidation of NAD(H) to the reduction of ubiquinone (and vice versa) [PMID 12837548]. The hydrolysis of NADP and NADPH in plants is carried out by corresponding phosphatases in dependence on the plant developmental stages and metabolic requirements. The NADP phosphatase activity correlates with the dormancy state of Avena sativa caryopses being involved in the maintenance of steady ratios of NADP and NADPH during seed imbibition, in spite of likewise increased NAD kinase activities [PMID 10944152]. While all of the processes and reactions mentioned so far are universal, the last two enzymes in this pathway have been described only in certain eukaryotic organisms. NADH kinase has been described only in green plants and several yeast species [PMID 15347288, 642063, 642066], and NADPH phosphatase was described only in Zea mays [PMID 16658848].
